Entner-Doudoroff pathway in Nocardioides ganghwensis

Class: Carbohydrate metabolism. Proteins placed by automatic annotation (unreviewed entries).

Member: phosphogluconate dehydratase (EC 4.2.1.12). Genes: edd (EUA07_17680, A0A4Q2SB74)
  6-phospho-D-gluconate = 2-dehydro-3-deoxy-6-phospho-D-gluconate + H2O [RHEA:17277]
